UDP-alpha-D-glucuronate biosynthesis in Hyalella azteca

Class: Nucleotide-sugar biosynthesis. Proteins placed by automatic annotation (unreviewed entries).

Sub-pathway: UDP-alpha-D-glucuronate from UDP-alpha-D-glucose
Step 1 of 1: UDP-glucose 6-dehydrogenase (EC 1.1.1.22). Genes: LOC108677842 (A0A8B7P647)
  UDP-alpha-D-glucose + 2 NAD(+) + H2O = UDP-alpha-D-glucuronate + 2 NADH + 3 H(+) [RHEA:23596]
